Organism: Solanum lycopersicum
Source: MapMan bin assignment (MapMan store resource 539)

Preinitiation (21):
LOC101264324, LOC101268250, Solyc01g107630, LOC101258564, LOC101264215, Solyc11g005690, LOC101243636, Solyc03g006420, Solyc06g050200, LOC101256302, LOC101260082, LOC101244828, LOC101254874, LOC101261043, LOC101264867, LOC101250733, LOC101247031, Solyc01g006140, LOC101265931, LOC101250867, LOC101260396

Initiation (9):
- LOC101248303 (BRCT domain-containing protein At4g02110)
- LOC101249010 (uncharacterized LOC101249010)
- LOC101252021 (uncharacterized LOC101252021)
- LOC101252143 (DNA replication complex GINS protein SLD5)
- LOC101255149 (uncharacterized LOC101255149)
- LOC101257594 (probable DNA helicase MCM8)
- LOC101265438 (DNA replication complex GINS protein PSF2)
- LOC101265731 (DNA replication complex GINS protein PSF3-like)
- Solyc01g105520

Elongation (25):
- Solyc11g067140
- LOC101254462 (DNA polymerase epsilon subunit B)
- Solyc10g081210
- LOC101259439 (replication protein A 70 kDa DNA-binding subunit A)
- LOC101255630 (uncharacterized LOC101255630)
- LOC101258997 (uncharacterized LOC101258997)
- LOC101266715 (probable DNA primase large subunit)
- LOC101256637 (DNA polymerase delta catalytic subunit)
- LOC101264020 (replication factor C subunit 3)
- RPA32b (replication protein A 32 kDa subunit B)
- LOC101250913 (replication protein A 70 kDa DNA-binding subunit A-like)
- DNApolalpha (DNA polymerase alpha catalytic subunit)
- pcna (proliferating cell nuclear antigen)
- LOC101253010 (replication factor C subunit 3)
- LOC101267918 (replication factor C subunit 2)
- RPA32a (replication protein A)
- Solyc01g020220
- LOC101262116 (uncharacterized LOC101262116)
- LOC101249468 (replication factor C subunit 1)
- LOC101255870 (replication protein A 70 kDa DNA-binding subunit B)
- LOC101260506 (DNA polymerase II subunit B4)
- LOC101268826 (replication factor C subunit 2)
- LOC101258292 (uncharacterized LOC101258292)
- LOC101259745 (uncharacterized LOC101259745)
- LOC101243681 (DNA polymerase delta small subunit)

Maturation (6):
LOC101244042, LOC101262281, LOC101265389, Solyc05g012940, LOC101254055, LOC101268807

Telomere (16):
Solyc10g080300, LOC101255981, LOC101252503, LOC101257187, Solyc03g121990, Solyc11g069850, LOC101255102, LOC101268308, LOC101249620, LOC101252841, TBP1, LOC101265674, LOC101246932, LOC101244526, LOC101253450, LOC101245372

Organelle machinery (23):
LOC101244412, LOC101244505, LOC101248941, LOC101250576, LOC101251225, LOC101252794, LOC101253170, LOC101253926, LOC101259907, LOC101260233, LOC101261637, LOC101261638, LOC101262086, LOC101263548, LOC101263651, LOC101264117, LOC101264171, LOC101264268, MSH1, Solyc01g008700, Solyc05g008040, Solyc11g044750, WHY1

MapMan bin: Cell division > DNA replication
Identifier: 13.1
Parent bin: Cell division
Child terms with annotated genes: Cell division > DNA replication > preinitiation (21); Cell division > DNA replication > initiation (9); Cell division > DNA replication > elongation (25); Cell division > DNA replication > maturation (6); Cell division > DNA replication > telomere replication (16); Cell division > DNA replication > organelle machinery (23)
